Gut microbiome atlas model msp_0366: Methane metabolism
Organism: unclassified Caecibacter (metagenomic species pangenome msp_0366)
7 reactions.
The model file names no subsystems; reactions are grouped by the subsystem or pathway that their identifiers have in BiGG, VMH, KEGG or MetaCyc, so a group may be only a fragment of its pathway.

reaction | equation | compartment | EC | gene rule | PMID
rxn03644 | D-arabino-6-Phospho-hex-3-ulose <-> D-fructose-6-phosphate | cytosol | 5.-.-.- | - | -
ATP:D-fructose-6-phosphate 1-phosphotransferase | ATP + D-fructose-6-phosphate -> ADP + D-fructose-1,6-bisphosphate | cytosol | 2.7.1.11 | - | -
D-Fructose-1,6-bisphosphate 1-phosphohydrolase | H2O + D-fructose-1,6-bisphosphate -> Phosphate + H+ + D-fructose-6-phosphate | cytosol | 3.1.3.11 | - | -
D-Fructose-1,6-bisphosphate D-glyceraldehyde-3-phosphate-lyase | D-fructose-1,6-bisphosphate <-> Glycerone-phosphate + Glyceraldehyde3-phosphate | cytosol | 4.1.2.13 | - | -
Hydrogen:(acceptor) oxidoreductase | Coenzyme F420 + H2 -> Reduced coenzyme F420 | cytosol | 1.12.98.1 | - | -
rxn07849 | H2O + Formylmethanofuran <-> Formate + Methanofuran | cytosol | 1.2.99.5 | - | -
Formate:NADP+ oxidoreductase | NADP + Formate -> NADPH + CO2 | cytosol | 1.2.1.43 | - | -